Inositol phosphate metabolism - Dermochelys coriacea (leatherback sea turtle)
KEGG pathway dcc00562
Organism: Dermochelys coriacea (leatherback sea turtle) (Eukaryotes > Animals > Reptiles > Testudines)
Derived from the reference map by orthology, which does not show that the pathway is active here.
Class: Metabolism > Carbohydrate metabolism

Inositol phosphate metabolism, PI=> PIP2 => Ins(1,4,5)P3 => Ins(1,3,4,5)P4 (module M00130, complete in this genome)
(1) 1-Phosphatidyl-D-myo-inositol => 1-Phosphatidyl-1D-myo-inositol 4-phosphate. ATP + 1-Phosphatidyl-D-myo-inositol <=> ADP + 1-Phosphatidyl-1D-myo-inositol 4-phosphate (R03361, EC 2.7.1.67). Catalysed by phosphatidylinositol 4-kinase A: PI4KA (119843784); phosphatidylinositol 4-kinase type 2: PI4K2B (119854427), PI4K2A (119858527); phosphatidylinositol 4-kinase B: PI4KB (119847748).
(2) 1-Phosphatidyl-1D-myo-inositol 4-phosphate => 1-Phosphatidyl-D-myo-inositol 4,5-bisphosphate. ATP + 1-Phosphatidyl-1D-myo-inositol 4-phosphate <=> ADP + 1-Phosphatidyl-D-myo-inositol 4,5-bisphosphate (R03469, EC 2.7.1.68). Catalysed by 1-phosphatidylinositol-4-phosphate 5-kinase: 119847679, PIP5K1C (119848239), PIP5K1B (119856234); phosphatidylinositol-4-phosphate 5-kinase-like protein 1: PIP5KL1 (119844265).
(3) 1-Phosphatidyl-D-myo-inositol 4,5-bisphosphate => D-myo-Inositol 1,4,5-trisphosphate. 1-Phosphatidyl-D-myo-inositol 4,5-bisphosphate + H2O <=> D-myo-Inositol 1,4,5-trisphosphate + 1,2-Diacyl-sn-glycerol (R03435, EC 3.1.4.11). Catalysed by phosphatidylinositol phospholipase C, gamma-1: PLCG1 (119841778), 119851292; phosphatidylinositol phospholipase C, delta: PLCD3 (119849176), PLCD1 (119851144), PLCD4 (119863464); phosphatidylinositol phospholipase C, beta: PLCB1 (119853562), PLCB4 (119853782), PLCB2 (119857256), PLCB3 (119858763); phosphatidylinositol phospholipase C, gamma-2: PLCG2 (119840995); phosphatidylinositol phospholipase C, epsilon: PLCE1 (119858455); phosphatidylinositol phospholipase C, zeta: PLCZ1 (119856092); phosphatidylinositol phospholipase C, eta: PLCH2 (119845092), PLCH1 (119861901).
(4) D-myo-Inositol 1,4,5-trisphosphate => 1D-myo-Inositol 1,3,4,5-tetrakisphosphate. ATP + D-myo-Inositol 1,4,5-trisphosphate <=> ADP + 1D-myo-Inositol 1,3,4,5-tetrakisphosphate (R03433, EC 2.7.1.127). Catalysed by 1D-myo-inositol-triphosphate 3-kinase: ITPKC (119847387), ITPKB (119853710), ITPKA (119856831).

Inositol phosphate metabolism, Ins(1,3,4,5)P4 => Ins(1,3,4)P3 => myo-inositol (module M00131, complete in this genome)
(1) 1D-myo-Inositol 1,3,4,5-tetrakisphosphate => 1D-myo-Inositol 1,3,4-trisphosphate. 1D-myo-Inositol 1,3,4,5-tetrakisphosphate + H2O <=> 1D-myo-Inositol 1,3,4-trisphosphate + Orthophosphate (R03430, EC 3.1.3.56). Catalysed by inositol polyphosphate 5-phosphatase INPP5A: INPP5A (119858503); inositol polyphosphate 5-phosphatase INPP5J/K: INPP5J (119843940), INPP5K (119844535).
(2) 1D-myo-Inositol 1,3,4-trisphosphate => D-myo-Inositol 3,4-bisphosphate. 1D-myo-Inositol 1,3,4-trisphosphate + H2O <=> D-myo-Inositol 3,4-bisphosphate + Orthophosphate (R03427, EC 3.1.3.57). Catalysed by inositol polyphosphate 1-phosphatase: INPP1 (122455365).
(3) D-myo-Inositol 3,4-bisphosphate => 1D-myo-Inositol 3-phosphate. D-myo-Inositol 3,4-bisphosphate + H2O <=> 1D-myo-Inositol 3-phosphate + Orthophosphate (R04372, EC 3.1.3.66). Catalysed by inositol polyphosphate-4-phosphatase: INPP4A (119850150), INPP4B (119854931).
(4) 1D-myo-Inositol 3-phosphate => myo-Inositol. 1D-myo-Inositol 3-phosphate + H2O <=> myo-Inositol + Orthophosphate (R01187, EC 3.1.3.25). Catalysed by myo-inositol-1(or 4)-monophosphatase: IMPA2 (119850551), IMPA1 (119851474).

Inositol phosphate metabolism, Ins(1,3,4)P3 => phytate (module M00132, complete in this genome)
(1) 1D-myo-Inositol 1,3,4-trisphosphate => 1D-myo-Inositol 1,3,4,6-tetrakisphosphate. ATP + 1D-myo-Inositol 1,3,4-trisphosphate <=> ADP + 1D-myo-Inositol 1,3,4,6-tetrakisphosphate (R03429, EC 2.7.1.159). Catalysed by inositol-1,3,4-trisphosphate 5/6-kinase / inositol-tetrakisphosphate 1-kinase: 119847095, ITPK1 (119857183).
(2) 1D-myo-Inositol 1,3,4,6-tetrakisphosphate => 1D-myo-Inositol 1,3,4,5,6-pentakisphosphate. ATP + 1D-myo-Inositol 1,3,4,6-tetrakisphosphate <=> ADP + 1D-myo-Inositol 1,3,4,5,6-pentakisphosphate (R03478, EC 2.7.1.140). Catalysed by inositol-polyphosphate multikinase: IPMK (119858515).
(3) 1D-myo-Inositol 1,3,4,5,6-pentakisphosphate => Phytic acid. Phytic acid + ADP <=> 1D-myo-Inositol 1,3,4,5,6-pentakisphosphate + ATP (R05202, EC 2.7.1.158). Catalysed by inositol-pentakisphosphate 2-kinase: IPPK (119859056).

Further reactions
  1-Phosphatidyl-D-myo-inositol => Inositol 1-phosphate. 1-Phosphatidyl-D-myo-inositol + H2O <=> Inositol 1-phosphate + 1,2-Diacyl-sn-glycerol (R03332, EC 3.1.4.11). Catalysed by phosphatidylinositol phospholipase C, gamma-1: PLCG1, 119851292; phosphatidylinositol phospholipase C, delta: PLCD3, PLCD1, PLCD4; phosphatidylinositol phospholipase C, beta: PLCB1, PLCB4, PLCB2, PLCB3; phosphatidylinositol phospholipase C, gamma-2: PLCG2; phosphatidylinositol phospholipase C, epsilon: PLCE1; phosphatidylinositol phospholipase C, zeta: PLCZ1; phosphatidylinositol phospholipase C, eta: PLCH2, PLCH1.
  Inositol 1-phosphate => myo-Inositol. Inositol 1-phosphate + H2O <=> myo-Inositol + Orthophosphate (R01185, EC 3.1.3.25). Catalysed by myo-inositol-1(or 4)-monophosphatase: IMPA2, IMPA1.
  3-Oxopropanoate => Acetyl-CoA. 3-Oxopropanoate + CoA + NAD+ <=> Acetyl-CoA + CO2 + NADH + H+ (R00705, EC 1.2.1.18, 1.2.1.27). Catalysed by malonate-semialdehyde dehydrogenase (acetylating) / methylmalonate-semialdehyde dehydrogenase: ALDH6A1 (119857462).
  3-Oxopropanoate => Acetyl-CoA. 3-Oxopropanoate + CoA + NADP+ <=> Acetyl-CoA + CO2 + NADPH + H+ (R00706, EC 1.2.1.18). Catalysed by malonate-semialdehyde dehydrogenase (acetylating) / methylmalonate-semialdehyde dehydrogenase: ALDH6A1.
  Glycerone phosphate => D-Glyceraldehyde 3-phosphate. D-Glyceraldehyde 3-phosphate <=> Glycerone phosphate (R01015, EC 5.3.1.1). Catalysed by triosephosphate isomerase (TIM): TPI1 (119863442).
  myo-Inositol => D-Glucuronate. myo-Inositol + Oxygen <=> D-Glucuronate + H2O (R01184, EC 1.13.99.1). Catalysed by inositol oxygenase: MIOX (119862372).
  myo-Inositol => 1-Phosphatidyl-D-myo-inositol. CDP-diacylglycerol + myo-Inositol <=> CMP + 1-Phosphatidyl-D-myo-inositol (R01802, EC 2.7.8.11). Catalysed by CDP-diacylglycerol--inositol 3-phosphatidyltransferase: CDIPT (119857585).
  1-Phosphatidyl-D-myo-inositol => 1-Phosphatidyl-1D-myo-inositol 3-phosphate. ATP + 1-Phosphatidyl-D-myo-inositol <=> ADP + 1-Phosphatidyl-1D-myo-inositol 3-phosphate (R03362, EC 2.7.1.137, 2.7.1.154). Catalysed by phosphatidylinositol 3-kinase: PIK3C3 (119855595); phosphatidylinositol-4-phosphate 3-kinase: PIK3C2B (119846391), PIK3C2A (119856685), PIK3C2G (119863339).
  1-Phosphatidyl-1D-myo-inositol 3-phosphate => 1-Phosphatidyl-D-myo-inositol. 1-Phosphatidyl-1D-myo-inositol 3-phosphate + H2O <=> 1-Phosphatidyl-D-myo-inositol + Orthophosphate (R03363, EC 3.1.3.64, 3.1.3.67). Catalysed by myotubularin: MTM1 (119861464); phosphatidylinositol-3,4,5-trisphosphate 3-phosphatase and dual-specificity protein phosphatase PTEN: PTEN (119859041).
  Phosphatidylinositol-3,4,5-trisphosphate => 1-Phosphatidyl-D-myo-inositol 4,5-bisphosphate. Phosphatidylinositol-3,4,5-trisphosphate + H2O <=> 1-Phosphatidyl-D-myo-inositol 4,5-bisphosphate + Orthophosphate (R04513, EC 3.1.3.67). Catalysed by phosphatidylinositol-3,4,5-trisphosphate 3-phosphatase and dual-specificity protein phosphatase PTEN: PTEN.
  1-Phosphatidyl-D-myo-inositol 4,5-bisphosphate => 1-Phosphatidyl-1D-myo-inositol 4-phosphate. 1-Phosphatidyl-D-myo-inositol 4,5-bisphosphate + H2O <=> 1-Phosphatidyl-1D-myo-inositol 4-phosphate + Orthophosphate (R04404, EC 3.1.3.36). Catalysed by inositol polyphosphate 5-phosphatase INPP5B/F: INPP5B (119845438), OCRL (119861199); inositol polyphosphate 5-phosphatase INPP5E: INPP5E (119844062); synaptojanin: SYNJ2 (119854031), SYNJ1 (119854454).
  1-Phosphatidyl-1D-myo-inositol 4-phosphate => 1-Phosphatidyl-1D-myo-inositol 3,4-bisphosphate. ATP + 1-Phosphatidyl-1D-myo-inositol 4-phosphate <=> ADP + 1-Phosphatidyl-1D-myo-inositol 3,4-bisphosphate (R05795, EC 2.7.1.154). Catalysed by phosphatidylinositol-4-phosphate 3-kinase: PIK3C2B, PIK3C2A, PIK3C2G.
  1-Phosphatidyl-1D-myo-inositol 3,4-bisphosphate => 1-Phosphatidyl-1D-myo-inositol 3-phosphate. 1-Phosphatidyl-1D-myo-inositol 3,4-bisphosphate + H2O <=> 1-Phosphatidyl-1D-myo-inositol 3-phosphate + Orthophosphate (R07299, EC 3.1.3.66). Catalysed by inositol polyphosphate-4-phosphatase: INPP4A, INPP4B.
  1-Phosphatidyl-1D-myo-inositol 3-phosphate => 1-Phosphatidyl-1D-myo-inositol 3,5-bisphosphate. ATP + 1-Phosphatidyl-1D-myo-inositol 3-phosphate <=> ADP + 1-Phosphatidyl-1D-myo-inositol 3,5-bisphosphate (R05802, EC 2.7.1.150). Catalysed by 1-phosphatidylinositol-3-phosphate 5-kinase: PIKFYVE (119863382).
  1-Phosphatidyl-1D-myo-inositol 3,5-bisphosphate => 1-Phosphatidyl-1D-myo-inositol 5-phosphate. 1-Phosphatidyl-1D-myo-inositol 3,5-bisphosphate + H2O <=> 1-Phosphatidyl-1D-myo-inositol 5-phosphate + Orthophosphate (R10928, EC 3.1.3.95). Catalysed by myotubularin: MTM1; myotubularin-related protein 1/2: MTMR2 (119850139), MTMR1 (119861814); myotubularin-related protein 3/4: MTMR3 (119843504), MTMR4 (119844536); myotubularin-related protein 6/7/8: MTMR6 (119841800), MTMR7 (119855191), MTMR8 (119861040); myotubularin-related protein 14: MTMR14 (119858543).
  1-Phosphatidyl-1D-myo-inositol 5-phosphate => 1-Phosphatidyl-D-myo-inositol 4,5-bisphosphate. ATP + 1-Phosphatidyl-1D-myo-inositol 5-phosphate <=> ADP + 1-Phosphatidyl-D-myo-inositol 4,5-bisphosphate (R05803, EC 2.7.1.149). Catalysed by 1-phosphatidylinositol-5-phosphate 4-kinase: PIP4K2C (119846088), PIP4K2B (119848879), PIP4K2A (119851714).
  1-Phosphatidyl-D-myo-inositol 4,5-bisphosphate => Phosphatidylinositol-3,4,5-trisphosphate. ATP + 1-Phosphatidyl-D-myo-inositol 4,5-bisphosphate <=> ADP + Phosphatidylinositol-3,4,5-trisphosphate (R04545, EC 2.7.1.153). Catalysed by phosphatidylinositol-4,5-bisphosphate 3-kinase catalytic subunit alpha/beta/delta: PIK3CD (119845209), PIK3CA (119861084), PIK3CB (119861295); phosphatidylinositol-4,5-bisphosphate 3-kinase catalytic subunit gamma: PIK3CG (119854385).
  Phosphatidylinositol-3,4,5-trisphosphate => 1-Phosphatidyl-1D-myo-inositol 3,4-bisphosphate. Phosphatidylinositol-3,4,5-trisphosphate + H2O <=> 1-Phosphatidyl-1D-myo-inositol 3,4-bisphosphate + Orthophosphate (R09827, EC 3.1.3.36, 3.1.3.86). Catalysed by inositol polyphosphate 5-phosphatase INPP5B/F: INPP5B, OCRL; phosphatidylinositol-3,4,5-trisphosphate 5-phosphatase 1: INPP5D (119861139); phosphatidylinositol-3,4,5-trisphosphate 5-phosphatase 2: INPPL1 (119857853), 119861278; inositol polyphosphate 5-phosphatase INPP5E: INPP5E; synaptojanin: SYNJ2, SYNJ1.
  1-Phosphatidyl-1D-myo-inositol 3,5-bisphosphate => 1-Phosphatidyl-1D-myo-inositol 3-phosphate. 1-Phosphatidyl-1D-myo-inositol 3,5-bisphosphate + H2O <=> 1-Phosphatidyl-1D-myo-inositol 3-phosphate + Orthophosphate (R12124, EC 3.1.3.-). Catalysed by phosphatidylinositol 3,5-bisphosphate 5-phosphatase: FIG4 (119852879).
  1-Phosphatidyl-1D-myo-inositol 4-phosphate => 1-Phosphatidyl-D-myo-inositol. 1-Phosphatidyl-1D-myo-inositol 4-phosphate + H2O <=> 1-Phosphatidyl-D-myo-inositol + Orthophosphate (R11680, EC 3.1.3.-). Catalysed by phosphatidylinositol 4-phosphatase: SACM1L (119851203); phosphatidylinositol 4-phosphatase: INPP5F (119858584).
  D-myo-Inositol 1,4,5-trisphosphate => 1D-myo-Inositol 1,4-bisphosphate. D-myo-Inositol 1,4,5-trisphosphate + H2O <=> 1D-myo-Inositol 1,4-bisphosphate + Orthophosphate (R03394, EC 3.1.3.56). Catalysed by inositol polyphosphate 5-phosphatase INPP5A: INPP5A; inositol polyphosphate 5-phosphatase INPP5J/K: INPP5J, INPP5K.
  1D-myo-Inositol 1,4-bisphosphate => myo-Inositol 4-phosphate. 1D-myo-Inositol 1,4-bisphosphate + H2O <=> myo-Inositol 4-phosphate + Orthophosphate (R03393, EC 3.1.3.57). Catalysed by inositol polyphosphate 1-phosphatase: INPP1.
  myo-Inositol 4-phosphate => myo-Inositol. myo-Inositol 4-phosphate + H2O <=> myo-Inositol + Orthophosphate (R01186, EC 3.1.3.25). Catalysed by myo-inositol-1(or 4)-monophosphatase: IMPA2, IMPA1.
  D-myo-Inositol 1,4,5-trisphosphate => 1D-myo-Inositol 1,4,5,6-tetrakisphosphate. ATP + D-myo-Inositol 1,4,5-trisphosphate <=> ADP + 1D-myo-Inositol 1,4,5,6-tetrakisphosphate (R05800, EC 2.7.1.151). Catalysed by inositol-polyphosphate multikinase: IPMK.
  1D-myo-Inositol 1,4,5,6-tetrakisphosphate => 1D-myo-Inositol 1,3,4,5,6-pentakisphosphate. ATP + 1D-myo-Inositol 1,4,5,6-tetrakisphosphate <=> ADP + 1D-myo-Inositol 1,3,4,5,6-pentakisphosphate (R05801, EC 2.7.1.151). Catalysed by inositol-polyphosphate multikinase: IPMK.
  1D-myo-Inositol 1,3,4,5-tetrakisphosphate => D-myo-Inositol 1,4,5-trisphosphate. 1D-myo-Inositol 1,3,4,5-tetrakisphosphate + H2O <=> D-myo-Inositol 1,4,5-trisphosphate + Orthophosphate (R03434, EC 3.1.3.62). Catalysed by multiple inositol-polyphosphate phosphatase / 2,3-bisphosphoglycerate 3-phosphatase: MINPP1 (119859070).
  1D-myo-Inositol 1,3,4-trisphosphate => 1D-myo-Inositol 1,3,4,5-tetrakisphosphate. ATP + 1D-myo-Inositol 1,3,4-trisphosphate <=> ADP + 1D-myo-Inositol 1,3,4,5-tetrakisphosphate (R03428, EC 2.7.1.159). Catalysed by inositol-1,3,4-trisphosphate 5/6-kinase / inositol-tetrakisphosphate 1-kinase: 119847095, ITPK1.
  Phytic acid => 1-Diphosinositol pentakisphosphate. ATP + Phytic acid <=> ADP + 1-Diphosinositol pentakisphosphate (R05799, EC 2.7.4.24). Catalysed by inositol-hexakisphosphate/diphosphoinositol-pentakisphosphate 1-kinase: PPIP5K2 (119855461), PPIP5K1 (119862186).
  1-Diphosinositol pentakisphosphate => 1D-myo-Inositol 1,5-bis(diphosphate) 2,3,4,6-tetrakisphosphate. ATP + 1-Diphosinositol pentakisphosphate <=> ADP + 1D-myo-Inositol 1,5-bis(diphosphate) 2,3,4,6-tetrakisphosphate (R10548, EC 2.7.4.21). Catalysed by inositol-hexakisphosphate 5-kinase: IP6K3 (119846200), IP6K1 (119858209), IP6K2 (119858753).
  Phytic acid => 5-PP-InsP5. ATP + Phytic acid <=> ADP + 5-PP-InsP5 (R09087, EC 2.7.4.21). Catalysed by inositol-hexakisphosphate 5-kinase: IP6K3, IP6K1, IP6K2.
  5-PP-InsP5 => 1D-myo-Inositol 1,5-bis(diphosphate) 2,3,4,6-tetrakisphosphate. ATP + 5-PP-InsP5 <=> ADP + 1D-myo-Inositol 1,5-bis(diphosphate) 2,3,4,6-tetrakisphosphate (R08964, EC 2.7.4.24). Catalysed by inositol-hexakisphosphate/diphosphoinositol-pentakisphosphate 1-kinase: PPIP5K2, PPIP5K1.
  D-myo-Inositol 1,3-bisphosphate => Inositol 1-phosphate. D-myo-Inositol 1,3-bisphosphate + H2O <=> Inositol 1-phosphate + Orthophosphate (R03330, EC 3.1.3.64). Catalysed by myotubularin: MTM1.
  1D-myo-Inositol 3,4,5,6-tetrakisphosphate <=> 1D-myo-Inositol 1,3,4,5,6-pentakisphosphate. ATP + 1D-myo-Inositol 3,4,5,6-tetrakisphosphate <=> ADP + 1D-myo-Inositol 1,3,4,5,6-pentakisphosphate (R03479, EC 2.7.1.134). Catalysed by inositol-1,3,4-trisphosphate 5/6-kinase / inositol-tetrakisphosphate 1-kinase: 119847095, ITPK1.
  D-Glucose 6-phosphate <=> 1D-myo-Inositol 3-phosphate (R07324, EC 5.5.1.4). Catalysed by myo-inositol-1-phosphate synthase: ISYNA1 (119848364).

Modules complete in this genome
  Inositol phosphate metabolism, PI=> PIP2 => Ins(1,4,5)P3 => Ins(1,3,4,5)P4 (M00130)
  Inositol phosphate metabolism, Ins(1,3,4,5)P4 => Ins(1,3,4)P3 => myo-inositol (M00131)
  Inositol phosphate metabolism, Ins(1,3,4)P3 => phytate (M00132)
